Choline biosynthesis III

Organism: Solanum lycopersicum
Source: Plant Reactome R-SLY-1119276; GO: choline biosynthetic process (GO:0042425)

Inferred computationally, by protein orthology, from the curated rice pathway; names of forms and residue numbers follow that pathway's proteins.

Part of: Fatty acid and lipid metabolism

Steps in order:

1. phosphoryl-choline+CTP->CDP-choline+diphosphate
Equation: ChoP + CTP => CDP-Cho + PPi
Location: cytosol
Catalysed by: Solyc02g068430.3, choline-phosphate cytidylyltransferase activity (EC 2.7.7.15)
Where:
  ChoP = phosphocholine
  CDP-Cho = CDP-choline
Follows, from another pathway: Choline biosynthesis I
Leads to: step 2

2. CDP-choline+1,2-diacylglycerol->phosphatidylcholine+CMP
Equation: DAG + CDP-Cho => PC + CMP
Location: cytosol
Catalysed by: Solyc05g010440.2, diacylglycerol cholinephosphotransferase activity (EC 2.7.8.2)
Where:
  DAG = 1,2-diacyl-sn-glycerol
  PC = 1,2-diacyl-sn-glycero-3-phosphocholine
  CMP = cytidine 5'-monophosphate(2-)
Leads to: step 3

3. phosphatidylcholine+H2O->choline+1,2-diacylglycerol-3-phosphate
Equation: PC [cytosol] + H2O => PA [cytosol] + Cho [cytosol]
Catalysed by: phospholipase D [cytosol], D-type glycerophospholipase activity (EC 3.1.4.4)
Where:
  PA = phosphatidate(2-)
  Cho = choline
  phospholipase D = any of Homologues of phospholipase D, Solyc03g121470.3
  Homologues of phospholipase D = any of Solyc02g061850.3, LOC101248969, Solyc02g083345.1

Members (10): LOC101248969, LOC101253987, PLDa1, PLDa2, Solyc02g061850.3, Solyc02g068430.3, Solyc02g083345.1, Solyc03g121470.3, Solyc05g010440.2, TPLD